Organism: Endobacterium cereale. Proteins placed by automatic annotation (unreviewed entries).

Sub-pathway: AMP from IMP
Step 1 of 2: adenylosuccinate synthase (EC 6.3.4.4). Genes: purA (GAO09_26060, A0A6A8AFF9), purA (GAO09_28480, A0A6A8AJQ3)
  IMP + L-aspartate + GTP = N(6)-(1,2-dicarboxyethyl)-AMP + GDP + phosphate + 2 H(+) [RHEA:15753]
Step 2 of 2: adenylosuccinate lyase (EC 4.3.2.2). Genes: GAO09_15095 (A0A6A8A7W5)
  N(6)-(1,2-dicarboxyethyl)-AMP = fumarate + AMP [RHEA:16853]
  (2S)-2-[5-amino-1-(5-phospho-beta-D-ribosyl)imidazole-4-carboxamido]succinate = 5-amino-1-(5-phospho-beta-D-ribosyl)imidazole-4-carboxamide + fumarate [RHEA:23920]

Pathway: AMP biosynthesis via de novo pathway (purine metabolism) in Endobacterium cereale.
